Protein homeostasis > ubiquitin-proteasome system > 26S proteasome > 19S regulatory particle > non-ATPase components > regulatory component RPN8
Chlamydomonas reinhardtii, MapMan bin assignment (PLAZA 5.0)

Identifier: 19.2.5.2.2.7
Parent bin: Protein homeostasis > ubiquitin-proteasome system > 26S proteasome > 19S regulatory particle > non-ATPase components

Genes assigned to this bin (1):
- CHLRE_06g278256v5 (uncharacterized protein)
